Pathway: ATP-dependent chromatin remodeling - Salvelinus fontinalis (brook trout)
KEGG pathway sfon03082
Organism: Salvelinus fontinalis (brook trout) (Eukaryotes > Animals > Fishes > other Teleostei)
Derived from the reference map by orthology, which does not show that the pathway is active here.
Class: Genetic Information Processing > Chromosome

[Genes]
  pole3 (129818940): (RefSeq) DNA polymerase epsilon subunit 3 [K02326; EC 2.7.7.7]
  ruvbl1 (129815496): (RefSeq) ruvB-like 1 [K04499; EC 5.6.2.4]
  129847691: ruvB-like 1 [K04499; EC 5.6.2.4]
  uchl5 (129855429): (RefSeq) ubiquitin carboxyl-terminal hydrolase isozyme L5 [K05610; EC 3.4.19.12]
  129869594: ubiquitin carboxyl-terminal hydrolase isozyme L5-like isoform X1 [K05610; EC 3.4.19.12]
  129811556: probable histone deacetylase 1-B [K06067; EC 3.5.1.98]
  129812770: histone deacetylase 1-like [K06067; EC 3.5.1.98]
  hdac1 (129820296): (RefSeq) histone deacetylase 1 [K06067; EC 3.5.1.98]
  129825000: histone deacetylase 2 [K06067; EC 3.5.1.98]
  129830689: probable histone deacetylase 1-B [K06067; EC 3.5.1.98]
  trrap (129828925): transformation/transcription domain-associated protein [K08874]
  129811329: transcriptional repressor protein YY1-like isoform X1 [K09201]
  129812540: transcriptional repressor protein YY1-like [K09201]
  129817208: transcriptional repressor protein YY1-like isoform X1 [K09201]
  129825358: transcriptional repressor protein YY1-like isoform X1 [K09201]
  129863680: histone H2A.V-like isoform X1 [K11251]
  129863930: histone acetyltransferase KAT5-like [K11304; EC 2.3.1.48]
  129868930: histone acetyltransferase KAT5-like isoform X1 [K11304; EC 2.3.1.48]
  129827536: bromodomain-containing protein 8-like isoform X1 [K11321]
  129814177: enhancer of polycomb homolog 1-like isoform X1 [K11322]
  129823655: enhancer of polycomb homolog 1-like isoform X1 [K11322]
  129867411: DNA methyltransferase 1-associated protein 1 [K11324]
  ruvbl2 (129868754): (RefSeq) ruvB-like 2 [K11338; EC 5.6.2.3]
  129867447: actin-like protein 6A isoform X1 [K11340]
  129863627: SWI/SNF-related matrix-associated actin-dependent regulator of chromatin subfamily B member 1-like isoform X1 [K11648]
  129819924: SWI/SNF complex subunit SMARCC1-like [K11649]
  129857553: SWI/SNF complex subunit SMARCC1-like isoform X1 [K11649]
  129822738: SWI/SNF-related matrix-associated actin-dependent regulator of chromatin subfamily D member 3-like isoform X1 [K11650]
  129827684: SWI/SNF-related matrix-associated actin-dependent regulator of chromatin subfamily E member 1-like isoform X1 [K11651]
  129833155: SWI/SNF-related matrix-associated actin-dependent regulator of chromatin subfamily E member 1-like isoform X1 [K11651]
  129837550: SWI/SNF-related matrix-associated actin-dependent regulator of chromatin subfamily E member 1-like isoform X1 [K11651]
  129839332: SWI/SNF-related matrix-associated actin-dependent regulator of chromatin subfamily E member 1-like isoform X1 [K11651]
  129811526: AT-rich interactive domain-containing protein 1B-like [K11653]
  129812696: AT-rich interactive domain-containing protein 1B-like isoform X1 [K11653]
  129817627: AT-rich interactive domain-containing protein 1B-like isoform X1 [K11653]
  129820022: AT-rich interactive domain-containing protein 1A-like isoform X1 [K11653]
  arid1b (129824923): (RefSeq) AT-rich interactive domain-containing protein 1B isoform X1 [K11653]
  129831063: AT-rich interactive domain-containing protein 1A-like isoform X1 [K11653]
  129837520: AT-rich interactive domain-containing protein 1A-like isoform X1 [K11653]
  129857813: AT-rich interactive domain-containing protein 1A-like isoform X1 [K11653]
  129845344: SWI/SNF-related matrix-associated actin-dependent regulator of chromatin subfamily A member 5 [K11654; EC 5.6.2.-]
  smarca5 (129855897): SWI/SNF-related matrix-associated actin-dependent regulator of chromatin subfamily A member 5 [K11654; EC 5.6.2.-]
  129832094: remodeling and spacing factor 1-like isoform X1 [K11657]
  129868082: remodeling and spacing factor 1-like [K11657]
  mta1 (129812081): (RefSeq) metastasis-associated protein MTA1 [K11660]
  129813131: metastasis-associated protein MTA1-like [K11660]
  129825110: metastasis-associated protein MTA3-like isoform X1 [K11660]
  129829097: metastasis-associated protein MTA3-like isoform X1 [K11660]
  129835085: metastasis-associated protein MTA2-like isoform X1 [K11660]
  mta2 (129865859): (RefSeq) metastasis-associated protein MTA2 isoform X1 [K11660]
  129846617: helicase SRCAP-like isoform X1 [K11661; EC 5.6.2.-]
  actr6 (129862309): actin-related protein 6 [K11662]
  znhit1 (129816827): zinc finger HIT domain-containing protein 1 [K11663]
  129865798: zinc finger HIT domain-containing protein 1 [K11663]
  ino80 (129825526): chromatin-remodeling ATPase INO80 [K11665; EC 5.6.2.-]
  actr8 (129861123): actin-related protein 8 [K11673]
  mcrs1 (129846134): microspherule protein 1 [K11674]
  smarca1 (129815882): SWI/SNF-related matrix-associated actin-dependent regulator of chromatin subfamily A member 1 [K11727; EC 5.6.2.-]
  129868598: SWI/SNF-related matrix-associated actin-dependent regulator of chromatin subfamily A member 1 [K11727; EC 5.6.2.-]
  129838759: AT-rich interactive domain-containing protein 2-like isoform X1 [K11765]
  129865099: AT-rich interactive domain-containing protein 2-like isoform X1 [K11765]
  129830371: bromodomain adjacent to zinc finger domain protein 2A-like isoform X1 [K15224]
  brd9 (129837842): bromodomain-containing protein 9 [K22184]
  129812865: zinc finger protein DPF3-like isoform X1 [K22198]
  129810866: transcriptional repressor p66-alpha-like isoform X1 [K23194]
  129813968: transcriptional repressor p66 alpha-like isoform X1 [K23194]
  129819973: transcriptional repressor p66-beta-like isoform X1 [K23194]
  129824403: transcriptional repressor p66 alpha-like isoform X1 [K23194]
  129831112: transcriptional repressor p66-beta-like isoform X1 [K23194]
  129838177: transcriptional repressor p66-beta-like isoform X1 [K23194]
  129857622: transcriptional repressor p66-beta-like isoform X1 [K23194]
  129867235: transcriptional repressor p66-alpha-like isoform X1 [K23194]
  phf11 (129816747): (RefSeq) uncharacterized protein phf11 [K23310]
  phf6 (129827545): (RefSeq) PHD finger protein 6 [K23310]
  129842100: BRD4-interacting chromatin-remodeling complex-associated protein [K25612]
